A KEGG organism pathway
Organism: Mycobacterium ostraviense (Prokaryotes > Bacteria > Actinomycetota > Mycobacterium)
Derived from the reference map by orthology, which does not show that the pathway is active here.
Only part of this genome's gene assignments is listed here.

Reaction sequence 1 (genes listed for only part of it):
Step 1: L-Methionine => S-Adenosyl-L-methionine. Orthophosphate + Diphosphate + S-Adenosyl-L-methionine <=> ATP + L-Methionine + H2O (R00177, EC 2.5.1.6). Catalysed by S-adenosylmethionine synthetase: metK (LTS72_13400).
Step 2: S-Adenosyl-L-methionine => S-Adenosyl-L-homocysteine. Reaction R04858.
Step 3: S-Adenosyl-L-homocysteine => L-Homocysteine. S-Adenosyl-L-homocysteine + H2O <=> Adenosine + L-Homocysteine (R00192, EC 3.13.2.1). Catalysed by adenosylhomocysteinase: ahcY (LTS72_18895).
Step 4: L-Serine + L-Homocysteine => L-Cystathionine. L-Serine + L-Homocysteine <=> L-Cystathionine + H2O (R01290, EC 4.2.1.22). Catalysed by cystathionine beta-synthase: LTS72_03230.

Further reactions:
- Tetrahydrofolate <=> 5,10-Methylenetetrahydrofolate. 5,10-Methylenetetrahydrofolate + Glycine + H2O <=> Tetrahydrofolate + L-Serine (R00945, EC 2.1.2.1). Catalysed by glycine hydroxymethyltransferase: LTS72_03310.
- 5-Methyltetrahydrofolate <=> Tetrahydrofolate. 5-Methyltetrahydrofolate + L-Homocysteine <=> Tetrahydrofolate + L-Methionine (R00946, EC 2.1.1.13). Catalysed by 5-methyltetrahydrofolate--homocysteine methyltransferase: metH (LTS72_08835).
- Tetrahydrofolate <=> 5,10-Methylenetetrahydrofolate. [Protein]-S8-aminomethyldihydrolipoyllysine + Tetrahydrofolate <=> Dihydrolipoylprotein + 5,10-Methylenetetrahydrofolate + Ammonia (R04125, EC 2.1.2.10). Catalysed by glycine cleavage system T protein (aminomethyltransferase): gcvT (LTS72_08335).
- 5,10-Methylenetetrahydrofolate <=> Dihydrofolate. dUMP + 5,10-Methylenetetrahydrofolate <=> Dihydrofolate + dTMP (R02101, EC 2.1.1.45). Catalysed by thymidylate synthase: LTS72_15000.
- 5,10-Methylenetetrahydrofolate <=> Tetrahydrofolate. 5,10-Methylenetetrahydrofolate + dUMP + NADPH + H+ <=> Tetrahydrofolate + dTMP + NADP+ (R06613, EC 2.1.1.148). Catalysed by thymidylate synthase (FAD): thyX (LTS72_14910).
- 5,10-Methenyltetrahydrofolate => Folinic acid. Folinic acid <=> 5,10-Methenyltetrahydrofolate + H2O (R02300, EC 2.1.2.10). Catalysed by glycine cleavage system T protein (aminomethyltransferase): gcvT.
- 5,10-Methenyltetrahydrofolate => Tetrahydrofolate. 5'-Phosphoribosylglycinamide + 5,10-Methenyltetrahydrofolate + H2O <=> 5'-Phosphoribosyl-N-formylglycinamide + Tetrahydrofolate (R04326, EC 2.1.2.2). Catalysed by phosphoribosylglycinamide formyltransferase 1: purN (LTS72_02455).
- 10-Formyltetrahydrofolate => Tetrahydrofolate. 10-Formyltetrahydrofolate + H2O <=> Formate + Tetrahydrofolate (R00944, EC 3.5.1.10). Catalysed by formyltetrahydrofolate deformylase: purU (LTS72_16370).
- 10-Formyltetrahydrofolate <=> Tetrahydrofolate. 10-Formyltetrahydrofolate + 5'-Phosphoribosylglycinamide <=> Tetrahydrofolate + 5'-Phosphoribosyl-N-formylglycinamide (R04325, EC 2.1.2.2). Catalysed by phosphoribosylglycinamide formyltransferase 1: purN.
- 10-Formyltetrahydrofolate <=> Tetrahydrofolate. 10-Formyltetrahydrofolate + 1-(5'-Phosphoribosyl)-5-amino-4-imidazolecarboxamide <=> Tetrahydrofolate + 1-(5'-Phosphoribosyl)-5-formamido-4-imidazolecarboxamide (R04560, EC 2.1.2.3). Catalysed by phosphoribosylaminoimidazolecarboxamide formyltransferase / IMP cyclohydrolase: purH (LTS72_02460).
- L-Homocysteine => L-Methionine. S-Methyl-L-methionine + L-Homocysteine <=> 2 L-Methionine (R11063, EC 2.1.1.10). Catalysed by homocysteine S-methyltransferase: mmuM (LTS72_05790).

Other genes on the map:
- gcvP (LTS72_10680): aminomethyl-transferring glycine dehydrogenase [K00281; EC 1.4.4.2]
- lpdA (LTS72_22040): dihydrolipoyl dehydrogenase [K00382; EC 1.8.1.4]
- gcvH (LTS72_10705): glycine cleavage system protein GcvH [K02437]

Name of this pathway: One carbon pool by folate - Mycobacterium ostraviense
KEGG pathway mot00670
Class: Metabolism > Metabolism of cofactors and vitamins

Modules complete in this genome:
- Glycine cleavage system (M00621)
